L-lysine biosynthesis via DAP pathway in Clostridium celatum DSM 1785

Class: Amino-acid biosynthesis. Proteins placed by automatic annotation (unreviewed entries).

Sub-pathway: (S)-tetrahydrodipicolinate from L-aspartate
Step 1 of 4: aspartate kinase (EC 2.7.2.4). Genes: HMPREF0216_03450 (L1Q331), HMPREF0216_03143 (L1Q451)
  L-aspartate + ATP = 4-phospho-L-aspartate + ADP [RHEA:23776]
Step 2 of 4: aspartate-semialdehyde dehydrogenase (EC 1.2.1.11). Genes: asd (HMPREF0216_02751, L1Q8P2)
  L-aspartate 4-semialdehyde + phosphate + NADP(+) = 4-phospho-L-aspartate + NADPH + H(+) [RHEA:24284]
Step 3 of 4: 4-hydroxy-tetrahydrodipicolinate synthase (EC 4.3.3.7). Genes: dapA (HMPREF0216_02750, L1Q7T8)
  L-aspartate 4-semialdehyde + pyruvate = (2S,4S)-4-hydroxy-2,3,4,5-tetrahydrodipicolinate + H2O + H(+) [RHEA:34171]
Step 4 of 4: 4-hydroxy-tetrahydrodipicolinate reductase (EC 1.17.1.8). Genes: dapB (HMPREF0216_02749, L1Q8F1)
  (S)-2,3,4,5-tetrahydrodipicolinate + NADP(+) + H2O = (2S,4S)-4-hydroxy-2,3,4,5-tetrahydrodipicolinate + NADPH + H(+) [RHEA:35331]
  (S)-2,3,4,5-tetrahydrodipicolinate + NAD(+) + H2O = (2S,4S)-4-hydroxy-2,3,4,5-tetrahydrodipicolinate + NADH + H(+) [RHEA:35323]

Sub-pathway: DL-2,6-diaminopimelate from (S)-tetrahydrodipicolinate
Step 1 of 1: diaminopimelate dehydrogenase (EC 1.4.1.16). Genes: HMPREF0216_02536 (L1QBH7)
  meso-2,6-diaminopimelate + NADP(+) + H2O = (S)-2-amino-6-oxoheptanedioate + NH4(+) + NADPH + H(+) [RHEA:13561]

Sub-pathway: LL-2,6-diaminopimelate from (S)-tetrahydrodipicolinate (acetylase route)
Step 1 of 3: tetrahydrodipicolinate N-acetyltransferase (EC 2.3.1.89). Genes: dapH (HMPREF0216_02741, L1Q8N4)
  (S)-2,3,4,5-tetrahydrodipicolinate + acetyl-CoA + H2O = L-2-acetamido-6-oxoheptanedioate + CoA [RHEA:13085]

Sub-pathway: DL-2,6-diaminopimelate from LL-2,6-diaminopimelate
Step 1 of 1: diaminopimelate epimerase (EC 5.1.1.7). Genes: dapF (HMPREF0216_01578, L1QH18)
  (2S,6S)-2,6-diaminopimelate = meso-2,6-diaminopimelate [RHEA:15393]

Sub-pathway: L-lysine from DL-2,6-diaminopimelate
Step 1 of 1: diaminopimelate decarboxylase (EC 4.1.1.20). Genes: lysA (HMPREF0216_00461, L1QNF7)
  meso-2,6-diaminopimelate + H(+) = L-lysine + CO2 [RHEA:15101]
